Organism: Hordeum vulgare
Source: MapMan bin assignment (PLAZA 5.0)

Genes assigned to this bin (2):
- Horvu_MOREX_1H01G027000
- Horvu_MOREX_4H01G534500

MapMan bin: RNA biosynthesis > RNA polymerase II-dependent transcription > transcription initiation > TFIIh basal transcription factor complex > core module > component TFB5
Identifier: 15.3.3.5.1.7
Parent bin: RNA biosynthesis > RNA polymerase II-dependent transcription > transcription initiation > TFIIh basal transcription factor complex > core module
